Organism: Thermotoga neapolitana DSM 4359. Proteins placed by automatic annotation (unreviewed entries).

Sub-pathway: L-glutamate 5-semialdehyde from L-glutamate
Step 1 of 2: glutamate 5-kinase (EC 2.7.2.11). Genes: proB (CTN_0389, B9KC19)
  L-glutamate + ATP = L-glutamyl 5-phosphate + ADP [RHEA:14877]
Step 2 of 2: glutamate-5-semialdehyde dehydrogenase (EC 1.2.1.41). Genes: proA (CTN_0390, B9KC20)
  L-glutamate 5-semialdehyde + phosphate + NADP(+) = L-glutamyl 5-phosphate + NADPH + H(+) [RHEA:19541]

Sub-pathway: L-proline from L-glutamate 5-semialdehyde
Step 1 of 1: pyrroline-5-carboxylate reductase (EC 1.5.1.2). Genes: proC (CTN_0087, B9KB67)
  L-proline + NAD(+) = (S)-1-pyrroline-5-carboxylate + NADH + 2 H(+) [RHEA:14105]
  L-proline + NADP(+) = (S)-1-pyrroline-5-carboxylate + NADPH + 2 H(+) [RHEA:14109]

Pathway: L-proline biosynthesis (amino-acid biosynthesis) in Thermotoga neapolitana DSM 4359.
